Other types of O-glycan biosynthesis - Francisella frigiditurris
KEGG pathway frc00514
Organism: Francisella frigiditurris (Prokaryotes > Bacteria > other Gammaproteobacteria > Francisella)
The steps and any description are KEGG's general ones. This genome's genes are matched to them by orthology.
Class: Metabolism > Glycan biosynthesis and metabolism

Reactions:
Dolichyl phosphate D-mannose + [Protein]-L-serine <=> Dolichyl phosphate + G13027 (R07620, EC 2.4.1.109). Catalysed by dolichyl-phosphate-mannose-protein mannosyltransferase: KX01_422.
